Organism: Rattus norvegicus (translated from human by orthology)

Regulation collected from pathway and interaction resources:
1. Tp53 (Cellular tumor antigen p53) regulates transcription of [this gene product] [HOCOMOCO, PAZAR, DoRothEA confidence C; PMID 21394211]
2. Binding partners, no direction known: A0A0G2JXZ6 [HuRI, IntAct; PMID 27107012, 32296183]; A0A8I6GAS1 [HuRI, IntAct; PMID 25416956, 29892012, 32296183]; A6HIY5 [HuRI, IntAct; PMID 25416956, 29892012, 32296183]; A6JK76 [HuRI, IntAct; PMID 25416956, 29892012, 32296183]; A6K0P9 [HuRI, IntAct; PMID 25416956, 29892012, 31515488, 32296183]; Adamtsl4 [HuRI, IntAct; PMID 25416956, 32296183]; D3ZNY7 [HuRI, IntAct; PMID 25416956, 29892012, 32296183]; ENSRNOG00000068861 [HuRI, IntAct; PMID 25416956, 29892012, 32296183]; Krtap1-1 [HuRI, IntAct; PMID 27107012, 32296183]; Krtap1-3 [HuRI, IntAct; PMID 27107012, 32296183]; Krtap1-5 [HuRI, IntAct; PMID 27107012, 32296183]; Krtap10-1 [HuRI, IntAct; PMID 25416956, 29892012, 32296183]; Krtap10-10l2 [HuRI, IntAct; PMID 25416956, 29892012, 32296183]; Krtap10-1l1 [HuRI, IntAct; PMID 25416956, 29892012, 32296183]; Krtap10-8l1 [HuRI, IntAct; PMID 25416956, 29892012, 32296183]; Krtap10-9 [HuRI, IntAct; PMID 25416956, 29892012, 32296183]; Krtap3-2 [HuRI, IntAct; PMID 25416956, 29892012, 31515488, 32296183]; LOC100909494 [HuRI, IntAct; PMID 25416956, 29892012, 32296183]; Rgs20 [HuRI, IntAct; PMID 25416956, 29892012, 31515488, 32296183]

Target: D3ZG46
Identifier: D3ZG46